One subsystem of Path2Models BMID000000141476, a genome-scale metabolic model of cyanobacterium UCYN-A: 4 reactions and 5 genes.
The model assigns no subsystems; reactions are grouped by the KEGG pathway of their KEGG reaction, so a group may be only a fragment of its pathway. Arrows are two-way because the pipeline did not curate directions.

- 2 H(+) + reduced ferredoxin + H2O + ATP + acetylene <=> oxidized ferredoxin + ADP + phosphate + ethene in the intracellular. reduced ferredoxin:acetylene oxidoreductase (ATP-hydrolysing) (EC 1.18.6.1), encoded by UCYN_06140 or UCYN_06150 or UCYN_06160 or UCYN_06210.
- H2O + trans-3-Chloroallyl aldehyde <=> 2 H(+) + 3-chloroacrylate in the intracellular. R05237 (EC 1.2.1.3), encoded by UCYN_10920.
- H2O + cis-3-Chloroallyl aldehyde <=> 2 H(+) + cis-3-Chloroacrylic acid in the intracellular. R05238 (EC 1.2.1.3), encoded by UCYN_10920.
- 2 H(+) + NADH(2-) + chloroacetate <=> chloroacetaldehyde + H2O + NAD(+) in the intracellular. Chloroacetaldehyde:NAD+ oxidoreductase (EC 1.2.1.-, 1.2.1.3), encoded by UCYN_10920.

Genes: UCYN_06140, UCYN_06150, UCYN_06160, UCYN_06210, UCYN_10920

Subsystem: Chloroalkane and chloroalkene degradation